Organism: Mesonia algae. Proteins placed by automatic annotation (unreviewed entries).

Other members. Genes: LX95_01694 (A0A2W7IMP7)

Pathway: L-phenylalanine degradation (amino-acid degradation) in Mesonia algae.
